FMN biosynthesis in Actinomadura soli

Class: Cofactor biosynthesis. Proteins placed by automatic annotation (unreviewed entries).

Sub-pathway: FMN from riboflavin (ATP route)
Step 1 of 1: riboflavin kinase (EC 2.7.1.26); FAD synthase (EC 2.7.7.2). Genes: ETD83_03225 (A0A5C4JJY1)
  riboflavin + ATP = FMN + ADP + H(+) [RHEA:14357]
  FMN + ATP + H(+) = FAD + diphosphate [RHEA:17237]
